A KEGG organism pathway
Organism: Harmonia axyridis (harlequin ladybird) (Eukaryotes > Animals > Insects > Coleoptera)
Genes are placed on KEGG's reference pathway by orthology. The organism may not use every step.
Only part of this genome's gene assignments is listed here.

[Genes]
123682898: sepiapterin reductase [K00072; EC 1.1.1.153]
123686179: dihydropteridine reductase [K00357; EC 1.5.1.34]
ple (123673805): tyrosine 3-monooxygenase [K00501; EC 1.14.16.2]
Pi3K92E (123680771): phosphatidylinositol-4,5-bisphosphate 3-kinase catalytic subunit alpha/beta/delta [K00922; EC 2.7.1.153]
123676802: lysosomal acid lipase/cholesteryl ester hydrolase-like [K01052; EC 3.1.1.13]
123684377: lipase 3-like [K01052; EC 3.1.1.13]
123676997: proprotein convertase subtilisin/kexin type 1 [K01359; EC 3.4.21.93]
123677411: aromatic-L-amino-acid decarboxylase-like [K01593; EC 4.1.1.28, 4.1.1.105]
123679005: aromatic-L-amino-acid decarboxylase-like isoform X1 [K01593; EC 4.1.1.28, 4.1.1.105]
purple (123676950): 6-pyruvoyltetrahydropterin/6-carboxytetrahydropterin synthase [K01737; EC 4.2.3.12, 4.1.2.50]
123684001: glycogen synthase kinase-3 beta-like isoform X1 [K03083; EC 2.7.11.26]
123677043: heat shock 70 kDa protein cognate 4 [K03283]
123683448: heat shock protein 68-like [K03283]
123687473: heat shock protein 70 A1-like [K03283]
123687489: heat shock protein 70 A1-like [K03283]
Hsp83 (123677459): molecular chaperone HtpG [K04079]
123684101: dopamine receptor D2 [K04145]
123670568: tachykinin-like peptides receptor 86C isoform X1 [K04224]
123688697: orexin receptor type 2-like [K04224]
Lgr1 (123670541): thyrotropin receptor [K04249]
123670905: dual specificity mitogen-activated protein kinase kinase dSOR1-like [K04368; EC 2.7.12.2]
Dsor1 (123686287): dual specificity mitogen-activated protein kinase kinase dSOR1 isoform X1 [K04368; EC 2.7.12.2]
rl (123679756): mitogen-activated protein kinase 1 [K04371; EC 2.7.11.24]
crc (123673608): cyclic AMP-dependent transcription factor ATF-4 [K04374]
hop (123671121): tyrosine-protein kinase hopscotch isoform X1 [K04447; EC 2.7.10.2]
Jra (123682153): transcription factor AP-1 [K04448]
123684131: RAC serine\/threonine-protein kinase [K04456; EC 2.7.11.1]
nej (123684713): E1A/CREB-binding protein [K04498; EC 2.3.1.48]
Med (123677080): mothers against decapentaplegic homolog 4 [K04501]
Galphao (123670656): guanine nucleotide-binding protein G(o) subunit alpha [K04534]
Gbeta13F (123677078): guanine nucleotide-binding protein G(I)/G(S)/G(T) subunit beta-1 [K04536]
Gbeta5 (123680584): guanine nucleotide-binding protein subunit beta-5 [K04539]
123680518: corticotropin releasing hormone receptor 1 [K04578]
Galphai (123685909): guanine nucleotide-binding protein G(i) subunit alpha [K04630]
Galphas (123688862): guanine nucleotide-binding protein G(s) subunit alpha [K04632]
Galphaq (123678089): guanine nucleotide-binding protein G(q) subunit alpha [K04634]
sax (123674774): activin receptor type-1 [K04675; EC 2.7.11.30]
Ca-alpha1D (123675184): voltage-dependent calcium channel L type alpha-1D [K04851]
Ca-alpha1T (123683335): voltage-dependent calcium channel T type alpha-1G [K04854]
slo (123675974): potassium large conductance calcium-activated channel subfamily M alpha member 1 [K04936]
123684007: insulin-like peptide receptor isoform X1 [K05087; EC 2.7.10.1]
123673804: glutamate receptor 3 [K05199]
Nmdar1 (123680007): glutamate receptor ionotropic, NMDA 1 [K05208]
Nmdar2 (123672044): glutamate receptor ionotropic, NMDA 2B [K05210]
123681313: glutamate receptor ionotropic, NMDA 3A [K05213]
123686818: insulin-like growth factor 1 [K05459]
Plc21C (123684092): 1-phosphatidylinositol 4,5-bisphosphate phosphodiesterase classes I and II isoform X1 [K05858; EC 3.1.4.11]
CrebB (123680365): cyclic AMP-responsive element-binding protein 1 [K05870]
HDAC1 (123673126): histone deacetylase 1/2 [K06067; EC 3.5.1.98]
123685155: hormone-sensitive lipase [K07188; EC 3.1.1.79]
SREBP (123683933): sterol regulatory element-binding transcription factor 1 [K07197]
Tor (123683403): serine\/threonine-protein kinase Tor [K07203; EC 2.7.11.1]
123674988: tubulin beta-2 chain-like [K07375]
123680275: adenylate cyclase 1 [K08041; EC 4.6.1.1]
Adcy2 (123672494): adenylate cyclase 2 [K08042; EC 4.6.1.1]
Ac3 (123677600): adenylate cyclase 3 [K08043; EC 4.6.1.1]
123678084: adenylate cyclase 5 [K08045; EC 4.6.1.1]
123679347: adenylate cyclase 8 [K08048; EC 4.6.1.1]
Ac13E (123684580): adenylate cyclase 9 [K08049; EC 4.6.1.1]
kar (123682260): MFS transporter, MCT family, solute carrier family 16 (monocarboxylic acid transporters), member 10 [K08187]
Hr38 (123679356): nuclear receptor subfamily 4 group A member 2 [K08558]
123687553: cyclic AMP response element-binding protein A-like isoform X1 [K09048]
sr (123674718): early growth response protein 1 [K09203]
scro (123685655): homeobox protein Nkx-2.1 [K09342]
Lim3 (123678306): LIM homeobox protein 3/4 [K09374]
123678526: forkhead box protein L [K09405]
123684124: G1/S-specific cyclin-D2 [K10151]
Stat92E (123678372): signal transducer and activator of transcription 5B [K11224]
tai (123678747): nuclear receptor coactivator 2 [K11255]
123682107: 17beta-estradiol 17-dehydrogenase / 3alpha(17beta)-hydroxysteroid dehydrogenase (NAD+) / 3-oxoacyl-[acyl-carrier protein] reductase alpha subunit [K13370; EC 1.1.1.62, 1.1.1.239]
put (123684451): activin receptor type-2A [K13596; EC 2.7.11.30]
emp (123674663): scavenger receptor class B member 1 isoform X1 [K13885]
123679880: protein croquemort-like [K13885]
123680291: protein peste-like isoform X1 [K13885]
MED1 (123682598): mediator of RNA polymerase II transcription subunit 1 [K15144]
MED14 (123674839): mediator of RNA polymerase II transcription subunit 14 [K15156]
chico (123683430): insulin receptor substrate 1 [K16172]
123683804: patatin-like phospholipase domain-containing protein 2 [K16816; EC 3.1.1.3]
grn (123680443): GATA-binding protein 2 [K17894]
Actbeta (123675017): inhibin beta B chain [K22687]
Smox (123671214): mothers against decapentaplegic homolog 3 [K23605]

The pathway described above: map04900 - Harmonia axyridis (harlequin ladybird)
KEGG pathway haxr04900
